Folate biosynthesis in Desulfococcus multivorans DSM 2059

Genome GCF_002009335.2 (Thermodesulfobacteriota); 6 of 9 orthologous groups present.

- FolE2, GTP cyclohydrolase II (COG1469; EC 3.5.4.16): B2D07_RS06475 (WP_040414946.1, 267 aa)
  GTP + H2O = 7,8-dihydroneopterin 3'-triphosphate + formate + H(+)
- NIF3, GTP cyclohydrolase II (COG0327; EC 3.5.4.16): B2D07_RS11855 (WP_020875208.1, 267 aa)
  GTP + H2O = 7,8-dihydroneopterin 3'-triphosphate + formate + H(+)
- FolK, 7,8-dihydro-6-hydroxymethylpterin-pyrophosphokinase (COG0801; EC 2.7.6.3): B2D07_RS11430 (WP_020875123.1, 175 aa)
  6-hydroxymethyl-7,8-dihydropterin + ATP = (7,8-dihydropterin-6-yl)methyl diphosphate + AMP + H(+)
- FolP, Dihydropteroate synthase (COG0294; EC 2.5.1.15): B2D07_RS19340 (WP_020878344.1, 292 aa)
  (7,8-dihydropterin-6-yl)methyl diphosphate + 4-aminobenzoate = 7,8-dihydropteroate + diphosphate
- FolC, Folylpolyglutamate synthase/Dihydrofolate synthase (COG0285; EC 6.3.2.12;EC 6.3.2.17): B2D07_RS06105 (WP_040414894.1, 436 aa)
  7,8-dihydropteroate + L-glutamate + ATP = 7,8-dihydrofolate + ADP + phosphate + H(+); (6S)-5,6,7,8-tetrahydrofolyl-(gamma-L-Glu)(n) + L-glutamate + ATP = (6S)-5,6,7,8-tetrahydrofolyl-(gamma-L-Glu)(n+1) + ADP + phosphate + H(+)
- FolA, Dihydrofolate reductase (COG0262; EC 1.5.1.3): B2D07_RS08530 (WP_020875661.1, 167 aa)
  (6S)-5,6,7,8-tetrahydrofolate + NADP(+) = 7,8-dihydrofolate + NADPH + H(+)
Not found in this genome: FolE (COG0302), PhoA (COG1785), FolB (COG1539)
